Pathway: Metabolism of xenobiotics by cytochrome P450 - Phocoena sinus (vaquita)
KEGG pathway psiu00980
Organism: Phocoena sinus (vaquita) (Eukaryotes > Animals > Mammals > Artiodactyla)
The steps and any description are KEGG's general ones. This genome's genes are matched to them by orthology.
Class: Metabolism > Xenobiotics biodegradation and metabolism

[Reactions]
- Naphthalene => (1S,2R)-Naphthalene 1,2-oxide + (1R,2S)-Naphthalene 1,2-oxide. Naphthalene + NADPH + Oxygen + H+ <=> (1R,2S)-Naphthalene 1,2-oxide + NADP+ + H2O (R07000, EC 1.14.14.1, 1.14.14.-). Catalysed by cytochrome P450 family 1 subfamily A1: 116749907; cytochrome P450 family 1 subfamily A2: 116749085; cytochrome P450 family 2 subfamily E1: 116741596; cytochrome P450 family 2 subfamily S1: 116743547.
- (1R,2S)-Naphthalene 1,2-oxide => (1R)-Hydroxy-(2R)-glutathionyl-1,2-dihydronaphthalene. (1R,2S)-Naphthalene 1,2-oxide + Glutathione <=> (1R)-Hydroxy-(2R)-glutathionyl-1,2-dihydronaphthalene (R07002, EC 2.5.1.18). Catalysed by glutathione S-transferase: 116738854, 116739320, GSTO1 (116741717), 116741718, MGST3 (116742587), MGST2 (116754002), GSTM3 (116757815), MGST1 (116760750), GSTA4 (116761811), 116762838; prostaglandin-H2 D-isomerase / glutathione transferase: HPGDS (116754407); glutathione S-transferase kappa 1: GSTK1 (116759785); glutathione S-transferase P: GSTP1 (116758573), 116758576.
- (1R,2S)-Naphthalene 1,2-oxide => 1,2-Dihydronaphthalene-1,2-diol. (1R,2S)-Naphthalene 1,2-oxide + H2O <=> 1,2-Dihydronaphthalene-1,2-diol (R07013, EC 3.3.2.9). Catalysed by microsomal epoxide hydrolase: EPHX1 (116748723).
- (1S,2R)-Naphthalene 1,2-oxide => (1R)-Glutathionyl-(2R)-hydroxy-1,2-dihydronaphthalene. (1S,2R)-Naphthalene 1,2-oxide + Glutathione <=> (1R)-Glutathionyl-(2R)-hydroxy-1,2-dihydronaphthalene (R07003, EC 2.5.1.18). Catalysed by glutathione S-transferase: 116738854, 116739320, GSTO1, 116741718, MGST3, MGST2, GSTM3, MGST1, GSTA4, 116762838; prostaglandin-H2 D-isomerase / glutathione transferase: HPGDS; glutathione S-transferase kappa 1: GSTK1; glutathione S-transferase P: GSTP1, 116758576.
- (1S,2R)-Naphthalene 1,2-oxide => (1S)-Hydroxy-(2S)-glutathionyl-1,2-dihydronaphthalene. (1S,2R)-Naphthalene 1,2-oxide + Glutathione <=> (1S)-Hydroxy-(2S)-glutathionyl-1,2-dihydronaphthalene (R07004, EC 2.5.1.18). Catalysed by glutathione S-transferase: 116738854, 116739320, GSTO1, 116741718, MGST3, MGST2, GSTM3, MGST1, GSTA4, 116762838; prostaglandin-H2 D-isomerase / glutathione transferase: HPGDS; glutathione S-transferase kappa 1: GSTK1; glutathione S-transferase P: GSTP1, 116758576.
- (1S,2R)-Naphthalene 1,2-oxide => 1,2-Dihydronaphthalene-1,2-diol. (1S,2R)-Naphthalene 1,2-oxide + H2O <=> 1,2-Dihydronaphthalene-1,2-diol (R07014, EC 3.3.2.9). Catalysed by microsomal epoxide hydrolase: EPHX1.
- Naphthalene => (1S,2R)-Naphthalene 1,2-oxide + (1R,2S)-Naphthalene 1,2-oxide. Naphthalene + NADPH + Oxygen + H+ <=> (1S,2R)-Naphthalene 1,2-oxide + NADP+ + H2O (R07001, EC 1.14.14.1, 1.14.14.-). Catalysed by cytochrome P450 family 1 subfamily A1: 116749907; cytochrome P450 family 1 subfamily A2: 116749085; cytochrome P450 family 2 subfamily E1: 116741596; cytochrome P450 family 2 subfamily S1: 116743547.
- 1-Nitronaphthalene => 1-Nitronaphthalene-5,6-oxide + 1-Nitronaphthalene-7,8-oxide. 1-Nitronaphthalene + NADPH + Oxygen + H+ <=> 1-Nitronaphthalene-7,8-oxide + NADP+ + H2O (R07021, EC 1.14.14.1, 1.14.14.-). Catalysed by cytochrome P450 family 1 subfamily A1: 116749907; cytochrome P450 family 1 subfamily A2: 116749085; cytochrome P450 family 2 subfamily E1: 116741596.
- 1-Nitronaphthalene-7,8-oxide => 1-Nitro-7-hydroxy-8-glutathionyl-7,8-dihydronaphthalene. 1-Nitronaphthalene-7,8-oxide + Glutathione <=> 1-Nitro-7-hydroxy-8-glutathionyl-7,8-dihydronaphthalene (R07023, EC 2.5.1.18). Catalysed by glutathione S-transferase: 116738854, 116739320, GSTO1, 116741718, MGST3, MGST2, GSTM3, MGST1, GSTA4, 116762838; prostaglandin-H2 D-isomerase / glutathione transferase: HPGDS; glutathione S-transferase kappa 1: GSTK1; glutathione S-transferase P: GSTP1, 116758576.
- 1-Nitronaphthalene-7,8-oxide => 1-Nitro-7-glutathionyl-8-hydroxy-7,8-dihydronaphthalene. 1-Nitronaphthalene-7,8-oxide + Glutathione <=> 1-Nitro-7-glutathionyl-8-hydroxy-7,8-dihydronaphthalene (R07024, EC 2.5.1.18). Catalysed by glutathione S-transferase: 116738854, 116739320, GSTO1, 116741718, MGST3, MGST2, GSTM3, MGST1, GSTA4, 116762838; prostaglandin-H2 D-isomerase / glutathione transferase: HPGDS; glutathione S-transferase kappa 1: GSTK1; glutathione S-transferase P: GSTP1, 116758576.
- 1-Nitronaphthalene-5,6-oxide => 1-Nitro-5-hydroxy-6-glutathionyl-5,6-dihydronaphthalene. 1-Nitronaphthalene-5,6-oxide + Glutathione <=> 1-Nitro-5-hydroxy-6-glutathionyl-5,6-dihydronaphthalene (R07025, EC 2.5.1.18). Catalysed by glutathione S-transferase: 116738854, 116739320, GSTO1, 116741718, MGST3, MGST2, GSTM3, MGST1, GSTA4, 116762838; prostaglandin-H2 D-isomerase / glutathione transferase: HPGDS; glutathione S-transferase kappa 1: GSTK1; glutathione S-transferase P: GSTP1, 116758576.
- 1-Nitronaphthalene-5,6-oxide => 1-Nitro-5-glutathionyl-6-hydroxy-5,6-dihydronaphthalene. 1-Nitronaphthalene-5,6-oxide + Glutathione <=> 1-Nitro-5-glutathionyl-6-hydroxy-5,6-dihydronaphthalene (R07026, EC 2.5.1.18). Catalysed by glutathione S-transferase: 116738854, 116739320, GSTO1, 116741718, MGST3, MGST2, GSTM3, MGST1, GSTA4, 116762838; prostaglandin-H2 D-isomerase / glutathione transferase: HPGDS; glutathione S-transferase kappa 1: GSTK1; glutathione S-transferase P: GSTP1, 116758576.
- 1-Nitronaphthalene-5,6-oxide => 1-Nitro-5,6-dihydroxy-dihydronaphthalene. 1-Nitronaphthalene-5,6-oxide + H2O <=> 1-Nitro-5,6-dihydroxy-dihydronaphthalene (R07027, EC 3.3.2.9). Catalysed by microsomal epoxide hydrolase: EPHX1.
- 1-Nitronaphthalene => 1-Nitronaphthalene-5,6-oxide + 1-Nitronaphthalene-7,8-oxide. 1-Nitronaphthalene + NADPH + Oxygen + H+ <=> 1-Nitronaphthalene-5,6-oxide + NADP+ + H2O (R07022, EC 1.14.14.1, 1.14.14.-). Catalysed by cytochrome P450 family 1 subfamily A1: 116749907; cytochrome P450 family 1 subfamily A2: 116749085; cytochrome P450 family 2 subfamily E1: 116741596.
- Bromobenzene => Bromobenzene-3,4-oxide. Bromobenzene + NADPH + Oxygen + H+ <=> Bromobenzene-3,4-oxide + NADP+ + H2O (R07066, EC 1.14.14.-). Catalysed by cytochrome P450 family 2 subfamily E1: 116741596.
- Bromobenzene-3,4-oxide => 3,4-Dihydro-3-hydroxy-4-S-glutathionyl bromobenzene. Bromobenzene-3,4-oxide + Glutathione <=> 3,4-Dihydro-3-hydroxy-4-S-glutathionyl bromobenzene (R07069, EC 2.5.1.18). Catalysed by glutathione S-transferase: 116738854, 116739320, GSTO1, 116741718, MGST3, MGST2, GSTM3, MGST1, GSTA4, 116762838; prostaglandin-H2 D-isomerase / glutathione transferase: HPGDS; glutathione S-transferase kappa 1: GSTK1; glutathione S-transferase P: GSTP1, 116758576.
- Bromobenzene-3,4-oxide => Bromobenzene-3,4-dihydrodiol. Bromobenzene-3,4-oxide + H2O <=> Bromobenzene-3,4-dihydrodiol (R07071, EC 3.3.2.9). Catalysed by microsomal epoxide hydrolase: EPHX1.
- 4-Bromophenol => 4-Bromophenol-2,3-epoxide. 4-Bromophenol + NADPH + Oxygen + H+ <=> 4-Bromophenol-2,3-epoxide + NADP+ + H2O (R07075, EC 1.14.14.-). Catalysed by cytochrome P450 family 2 subfamily E1: 116741596.
- Bromobenzene => Bromobenzene-2,3-oxide. Bromobenzene + NADPH + Oxygen + H+ <=> Bromobenzene-2,3-oxide + NADP+ + H2O (R07068, EC 1.14.14.-). Catalysed by cytochrome P450 family 2 subfamily E1: 116741596.
- Bromobenzene-2,3-oxide => 2,3-Dihydro-2-S-glutathionyl-3-hydroxy bromobenzene. Bromobenzene-2,3-oxide + Glutathione <=> 2,3-Dihydro-2-S-glutathionyl-3-hydroxy bromobenzene (R07070, EC 2.5.1.18). Catalysed by glutathione S-transferase: 116738854, 116739320, GSTO1, 116741718, MGST3, MGST2, GSTM3, MGST1, GSTA4, 116762838; prostaglandin-H2 D-isomerase / glutathione transferase: HPGDS; glutathione S-transferase kappa 1: GSTK1; glutathione S-transferase P: GSTP1, 116758576.
- Bromobenzene-2,3-oxide => Bromobenzene-2,3-dihydrodiol. Bromobenzene-2,3-oxide + H2O <=> Bromobenzene-2,3-dihydrodiol (R07072, EC 3.3.2.9). Catalysed by microsomal epoxide hydrolase: EPHX1.
- Benzo[a]pyrene => Benzo[a]pyrene-4,5-oxide + Benzo[a]pyrene-9,10-oxide + Benzo[a]pyrene-7,8-oxide. Benzo[a]pyrene + NADPH + Oxygen + H+ <=> Benzo[a]pyrene-9,10-oxide + NADP+ + H2O (R07079, EC 1.14.14.1). Catalysed by cytochrome P450 family 1 subfamily A1: 116749907; cytochrome P450 family 1 subfamily B1: 116764271.
- Benzo[a]pyrene-7,8-oxide => Benzo[a]pyrene-7,8-dihydrodiol. Benzo[a]pyrene-7,8-oxide + H2O <=> Benzo[a]pyrene-7,8-dihydrodiol (R07082, EC 3.3.2.9). Catalysed by microsomal epoxide hydrolase: EPHX1.
- Benzo[a]pyrene-7,8-dihydrodiol => 7,8-Dihydro-7-hydroxy-8-S-glutathionyl-benzo[a]pyrene. Benzo[a]pyrene-7,8-dihydrodiol + Glutathione <=> 7,8-Dihydro-7-hydroxy-8-S-glutathionyl-benzo[a]pyrene + H2O (R07084, EC 2.5.1.18). Catalysed by glutathione S-transferase: 116738854, 116739320, GSTO1, 116741718, MGST3, MGST2, GSTM3, MGST1, GSTA4, 116762838; prostaglandin-H2 D-isomerase / glutathione transferase: HPGDS; glutathione S-transferase kappa 1: GSTK1; glutathione S-transferase P: GSTP1, 116758576.
- Benzo[a]pyrene-7,8-dihydrodiol => Benzo[a]pyrene-7,8-dihydrodiol-9,10-oxide. Benzo[a]pyrene-7,8-dihydrodiol + NADPH + Oxygen + H+ <=> Benzo[a]pyrene-7,8-dihydrodiol-9,10-oxide + NADP+ + H2O (R07085, EC 1.14.14.1). Catalysed by cytochrome P450 family 1 subfamily A1: 116749907; cytochrome P450 family 1 subfamily B1: 116764271.
- 9-Hydroxybenzo[a]pyrene => 9-Hydroxybenzo[a]pyrene-4,5-oxide. 9-Hydroxybenzo[a]pyrene + NADPH + Oxygen + H+ <=> 9-Hydroxybenzo[a]pyrene-4,5-oxide + NADP+ + H2O (R07087, EC 1.14.14.1). Catalysed by cytochrome P450 family 1 subfamily A1: 116749907; cytochrome P450 family 1 subfamily B1: 116764271.
- Benzo[a]pyrene-4,5-oxide => 4,5-Dihydro-4-hydroxy-5-S-glutathionyl-benzo[a]pyrene. Benzo[a]pyrene-4,5-oxide + Glutathione <=> 4,5-Dihydro-4-hydroxy-5-S-glutathionyl-benzo[a]pyrene (R07083, EC 2.5.1.18). Catalysed by glutathione S-transferase: 116738854, 116739320, GSTO1, 116741718, MGST3, MGST2, GSTM3, MGST1, GSTA4, 116762838; prostaglandin-H2 D-isomerase / glutathione transferase: HPGDS; glutathione S-transferase kappa 1: GSTK1; glutathione S-transferase P: GSTP1, 116758576.
- Benzo[a]pyrene => Benzo[a]pyrene-4,5-oxide + Benzo[a]pyrene-9,10-oxide + Benzo[a]pyrene-7,8-oxide. Benzo[a]pyrene + NADPH + Oxygen + H+ <=> Benzo[a]pyrene-7,8-oxide + NADP+ + H2O (R07080, EC 1.14.14.1). Catalysed by cytochrome P450 family 1 subfamily A1: 116749907; cytochrome P450 family 1 subfamily B1: 116764271.
- Benzo[a]pyrene => Benzo[a]pyrene-4,5-oxide + Benzo[a]pyrene-9,10-oxide + Benzo[a]pyrene-7,8-oxide. Benzo[a]pyrene + NADPH + Oxygen + H+ <=> Benzo[a]pyrene-4,5-oxide + NADP+ + H2O (R07081, EC 1.14.14.1). Catalysed by cytochrome P450 family 1 subfamily A1: 116749907; cytochrome P450 family 1 subfamily B1: 116764271.
- 1,1-Dichloroethylene => 2,2-Dichloroacetaldehyde. 1,1-Dichloroethylene + NADPH + Oxygen + H+ <=> 2,2-Dichloroacetaldehyde + NADP+ + H2O (R07088, EC 1.14.14.-). Catalysed by cytochrome P450 family 2 subfamily E1: 116741596.
- 2,2-Dichloroacetaldehyde => S-(2,2-Dichloro-1-hydroxy)ethyl glutathione. 2,2-Dichloroacetaldehyde + Glutathione <=> S-(2,2-Dichloro-1-hydroxy)ethyl glutathione (R07091, EC 2.5.1.18). Catalysed by glutathione S-transferase: 116738854, 116739320, GSTO1, 116741718, MGST3, MGST2, GSTM3, MGST1, GSTA4, 116762838; prostaglandin-H2 D-isomerase / glutathione transferase: HPGDS; glutathione S-transferase kappa 1: GSTK1; glutathione S-transferase P: GSTP1, 116758576.
- 1,1-Dichloroethylene => 1,1-Dichloroethylene epoxide. 1,1-Dichloroethylene + NADPH + Oxygen + H+ <=> 1,1-Dichloroethylene epoxide + NADP+ + H2O (R07089, EC 1.14.14.-). Catalysed by cytochrome P450 family 2 subfamily E1: 116741596.
- 1,1-Dichloroethylene epoxide => 2-(S-Glutathionyl)acetyl chloride. 1,1-Dichloroethylene epoxide + Glutathione <=> 2-(S-Glutathionyl)acetyl chloride + Hydrochloric acid (R07092, EC 2.5.1.18). Catalysed by glutathione S-transferase: 116738854, 116739320, GSTO1, 116741718, MGST3, MGST2, GSTM3, MGST1, GSTA4, 116762838; prostaglandin-H2 D-isomerase / glutathione transferase: HPGDS; glutathione S-transferase kappa 1: GSTK1; glutathione S-transferase P: GSTP1, 116758576.
- 2-(S-Glutathionyl)acetyl chloride => 2-(S-Glutathionyl)acetyl glutathione. 2-(S-Glutathionyl)acetyl chloride + Glutathione <=> 2-(S-Glutathionyl)acetyl glutathione + Hydrochloric acid (R07094, EC 2.5.1.18). Catalysed by glutathione S-transferase: 116738854, 116739320, GSTO1, 116741718, MGST3, MGST2, GSTM3, MGST1, GSTA4, 116762838; prostaglandin-H2 D-isomerase / glutathione transferase: HPGDS; glutathione S-transferase kappa 1: GSTK1; glutathione S-transferase P: GSTP1, 116758576.
- 1,1-Dichloroethylene => Chloroacetyl chloride. 1,1-Dichloroethylene + NADPH + Oxygen + H+ <=> Chloroacetyl chloride + NADP+ + H2O (R07090, EC 1.14.14.-). Catalysed by cytochrome P450 family 2 subfamily E1: 116741596.
- Chloroacetyl chloride => S-(2-Chloroacetyl)glutathione. Chloroacetyl chloride + Glutathione <=> S-(2-Chloroacetyl)glutathione + Hydrochloric acid (R07093, EC 2.5.1.18). Catalysed by glutathione S-transferase: 116738854, 116739320, GSTO1, 116741718, MGST3, MGST2, GSTM3, MGST1, GSTA4, 116762838; prostaglandin-H2 D-isomerase / glutathione transferase: HPGDS; glutathione S-transferase kappa 1: GSTK1; glutathione S-transferase P: GSTP1, 116758576.
- Trichloroethene => TCE epoxide. Trichloroethene + NADPH + Oxygen + H+ <=> TCE epoxide + NADP+ + H2O (R07098, EC 1.14.14.1, 1.14.14.-). Catalysed by cytochrome P450 family 1 subfamily A1: 116749907; cytochrome P450 family 1 subfamily A2: 116749085; cytochrome P450 family 2 subfamily E1: 116741596.
- Trichloroethene <=> Chloral. Trichloroethene + NADPH + Oxygen + H+ <=> Chloral + NADP+ + H2O (R07099, EC 1.14.14.1, 1.14.14.-). Catalysed by cytochrome P450 family 1 subfamily A1: 116749907; cytochrome P450 family 1 subfamily A2: 116749085; cytochrome P450 family 2 subfamily E1: 116741596.
- Chloral hydrate => Trichloroacetate. Chloral hydrate + NAD+ <=> Trichloroacetate + NADH + H+ (R07104, EC 1.2.1.5). Catalysed by aldehyde dehydrogenase (NAD(P)+): ALDH3A1 (116746452), 116757350, ALDH3B1 (116758046).
- Chloral hydrate => Trichloroethanol. Chloral hydrate + NADH + H+ <=> Trichloroethanol + NAD+ + H2O (R07105, EC 1.1.1.1). Catalysed by S-(hydroxymethyl)glutathione dehydrogenase / alcohol dehydrogenase: ADH5 (116754131), 116759242; alcohol dehydrogenase 1/7: 116754009, ADH1C (116754130); alcohol dehydrogenase 4: ADH4 (116754011).
- Trichloroethanol <=> Trichloroethanol glucuronide. Trichloroethanol + UDP-glucuronate <=> Trichloroethanol glucuronide + UDP (R07106, EC 2.4.1.17). Catalysed by glucuronosyltransferase: 116753975, 116754756, 116754758, 116757118.
- Trichloroethanol => Trichloroacetate. Trichloroethanol + 2 NADPH + 2 Oxygen + 2 H+ <=> Trichloroacetate + 2 NADP+ + 3 H2O (R07107, EC 1.14.14.-). Catalysed by cytochrome P450 family 2 subfamily E1: 116741596.
- Trichloroethene => S-(1,2-Dichlorovinyl)glutathione. Trichloroethene + Glutathione <=> S-(1,2-Dichlorovinyl)glutathione + Hydrochloric acid (R07100, EC 2.5.1.18). Catalysed by glutathione S-transferase: 116738854, 116739320, GSTO1, 116741718, MGST3, MGST2, GSTM3, MGST1, GSTA4, 116762838; prostaglandin-H2 D-isomerase / glutathione transferase: HPGDS; glutathione S-transferase kappa 1: GSTK1; glutathione S-transferase P: GSTP1, 116758576.
- 1,2-Dibromoethane => 2-Bromoacetaldehyde. 1,2-Dibromoethane + NADPH + Oxygen + H+ <=> 2-Bromoacetaldehyde + NADP+ + H2O + Hydrobromic acid (R07112, EC 1.14.14.-). Catalysed by cytochrome P450 family 2 subfamily E1: 116741596.
- 2-Bromoacetaldehyde => S-(Formylmethyl)glutathione. 2-Bromoacetaldehyde + Glutathione <=> S-(Formylmethyl)glutathione + Hydrobromic acid (R07116, EC 2.5.1.18). Catalysed by glutathione S-transferase: 116738854, 116739320, GSTO1, 116741718, MGST3, MGST2, GSTM3, MGST1, GSTA4, 116762838; prostaglandin-H2 D-isomerase / glutathione transferase: HPGDS; glutathione S-transferase kappa 1: GSTK1; glutathione S-transferase P: GSTP1, 116758576.
- 1,2-Dibromoethane => Glutathione episulfonium ion. 1,2-Dibromoethane + Glutathione + H+ <=> Glutathione episulfonium ion + 2 Hydrobromic acid (R07113, EC 2.5.1.18). Catalysed by glutathione S-transferase: 116738854, 116739320, GSTO1, 116741718, MGST3, MGST2, GSTM3, MGST1, GSTA4, 116762838; prostaglandin-H2 D-isomerase / glutathione transferase: HPGDS; glutathione S-transferase kappa 1: GSTK1; glutathione S-transferase P: GSTP1, 116758576.
- Aflatoxin B1 => Aflatoxin M1. Aflatoxin B1 + Oxygen + NADPH + H+ <=> Aflatoxin M1 + H2O + NADP+ (R09405, EC 1.14.14.1). Catalysed by cytochrome P450 family 1 subfamily A2: 116749085.
- Aflatoxin B1 => Aflatoxin B1-endo-8,9-epoxide. Aflatoxin B1 + Oxygen + NADPH + H+ <=> Aflatoxin B1-endo-8,9-epoxide + H2O + NADP+ (R09407, EC 1.14.14.1). Catalysed by cytochrome P450 family 1 subfamily A2: 116749085.
- Aflatoxin B1 => Aflatoxin B1-exo-8,9-epoxide. Aflatoxin B1 + Oxygen + NADPH + H+ <=> Aflatoxin B1-exo-8,9-epoxide + H2O + NADP+ (R09408, EC 1.14.14.1). Catalysed by cytochrome P450 family 1 subfamily A2: 116749085.
- Aflatoxin B1-exo-8,9-epoxide => Aflatoxin B1exo-8,9-epoxide-GSH. Aflatoxin B1-exo-8,9-epoxide + Glutathione <=> Aflatoxin B1exo-8,9-epoxide-GSH (R09409, EC 2.5.1.18). Catalysed by glutathione S-transferase: 116738854, 116739320, GSTO1, 116741718, MGST3, MGST2, GSTM3, MGST1, GSTA4, 116762838; prostaglandin-H2 D-isomerase / glutathione transferase: HPGDS; glutathione S-transferase kappa 1: GSTK1; glutathione S-transferase P: GSTP1, 116758576.
- Aflatoxin B1-exo-8,9-epoxide => Aflatoxin B1 diol. Aflatoxin B1-exo-8,9-epoxide + H2O <=> Aflatoxin B1 diol (R09410, EC 3.3.2.9). Catalysed by microsomal epoxide hydrolase: EPHX1.
- Aflatoxin B1 dialdehyde <=> 1,2,3,4-Tetrahydro-alpha,7-dihydroxy-beta-(hydroxymethyl)-9-methoxy-3,4-dioxocyclopenta[c][1]benzopyran-6-propanal (R09412). Catalysed by aflatoxin B1 aldehyde reductase: 116740399.
- 1,2,3,4-Tetrahydro-alpha,7-dihydroxy-beta-(hydroxymethyl)-9-methoxy-3,4-dioxocyclopenta[c][1]benzopyran-6-propanal <=> 6-[2,3-Dihydroxy-1-(hydroxymethyl)propyl]-1,2-dihydro-7-hydroxy-9-methoxy-cyclopenta[c][1]benzopyran-3,4-dione (R09414). Catalysed by aflatoxin B1 aldehyde reductase: 116740399.
- Aflatoxin B1 dialdehyde <=> alpha-(1,2-Dihydroxyethyl)-1,2,3,4-tetrahydro-7-hydroxy-9-methoxy-3,4-dioxocyclopenta[c][1]benzopyran-6-acetaldehyde (R09413). Catalysed by aflatoxin B1 aldehyde reductase: 116740399.
- alpha-(1,2-Dihydroxyethyl)-1,2,3,4-tetrahydro-7-hydroxy-9-methoxy-3,4-dioxocyclopenta[c][1]benzopyran-6-acetaldehyde <=> 6-[2,3-Dihydroxy-1-(hydroxymethyl)propyl]-1,2-dihydro-7-hydroxy-9-methoxy-cyclopenta[c][1]benzopyran-3,4-dione (R09415). Catalysed by aflatoxin B1 aldehyde reductase: 116740399.
- 7,12-Dimethylbenz[a]anthracene => 1a,11b-Dihydro-4,9-dimethylbenz[a]anthra[3,4-b]oxirene. 7,12-Dimethylbenz[a]anthracene + Oxygen + NADPH + H+ <=> 1a,11b-Dihydro-4,9-dimethylbenz[a]anthra[3,4-b]oxirene + H2O + NADP+ (R09416, EC 1.14.14.1). Catalysed by cytochrome P450 family 1 subfamily B1: 116764271.
- 1a,11b-Dihydro-4,9-dimethylbenz[a]anthra[3,4-b]oxirene => trans-3,4-Dihydro-3,4-dihydroxy-7,12-dimethylbenz[a]anthracene. 1a,11b-Dihydro-4,9-dimethylbenz[a]anthra[3,4-b]oxirene + H2O <=> trans-3,4-Dihydro-3,4-dihydroxy-7,12-dimethylbenz[a]anthracene (R09417, EC 3.3.2.9). Catalysed by microsomal epoxide hydrolase: EPHX1.
- trans-3,4-Dihydro-3,4-dihydroxy-7,12-dimethylbenz[a]anthracene => (1aalpha,2beta,3alpha,11calpha)-1a,2,3,11c-Tetrahydro-6,11-dimethylbenzo[6,7]phenanthro[3,4-b]oxirene-2,3-diol. trans-3,4-Dihydro-3,4-dihydroxy-7,12-dimethylbenz[a]anthracene + Oxygen + NADPH + H+ <=> (1aalpha,2beta,3alpha,11calpha)-1a,2,3,11c-Tetrahydro-6,11-dimethylbenzo[6,7]phenanthro[3,4-b]oxirene-2,3-diol + H2O + NADP+ (R09418, EC 1.14.14.1). Catalysed by cytochrome P450 family 1 subfamily A1: 116749907; cytochrome P450 family 1 subfamily B1: 116764271.
- 4-(N-Nitrosomethylamino)-1-(3-pyridyl)-1-butanone => 4-(Methylnitrosamino)-1-(3-pyridyl)-1-butanol. 4-(N-Nitrosomethylamino)-1-(3-pyridyl)-1-butanone + NADPH + H+ <=> 4-(Methylnitrosamino)-1-(3-pyridyl)-1-butanol + NADP+ (R09420, EC 1.1.1.146, 1.1.1.184). Catalysed by carbonyl reductase 1: 116753471; carbonyl reductase 2: 116746207; carbonyl reductase 3: 116753472; corticosteroid 11-beta-dehydrogenase isozyme 1: HSD11B1 (116744231), HSD11B1L (116750482).
- Links 4-(Methylnitrosamino)-1-(3-pyridyl)-1-butanol and 4-(Methylnitrosamino)-1-(3-pyridyl)-1-butanol glucuronide. 4-(Methylnitrosamino)-1-(3-pyridyl)-1-butanol + UDP-glucuronate <=> 4-(Methylnitrosamino)-1-(3-pyridyl)-1-butanol glucuronide + UDP (R09426, EC 2.4.1.17). Catalysed by glucuronosyltransferase: 116753975, 116754756, 116754758, 116757118.
- Links 4-(Methylnitrosamino)-1-(3-pyridyl)-1-butanol and NNAL-N-glucuronide. 4-(Methylnitrosamino)-1-(3-pyridyl)-1-butanol + UDP-glucuronate <=> NNAL-N-glucuronide + UDP (R09427, EC 2.4.1.17). Catalysed by glucuronosyltransferase: 116753975, 116754756, 116754758, 116757118.
- 4-(N-Nitrosomethylamino)-1-(3-pyridyl)-1-butanone => 4-[(Hydroxymethyl)nitrosoamino]-1-(3-pyridinyl)-1-butanone. 4-(N-Nitrosomethylamino)-1-(3-pyridyl)-1-butanone + Oxygen + NADPH + H+ <=> 4-[(Hydroxymethyl)nitrosoamino]-1-(3-pyridinyl)-1-butanone + H2O + NADP+ (R09421, EC 1.14.14.-). Catalysed by cytochrome P450 family 2 subfamily E1: 116741596.
- 4-(N-Nitrosomethylamino)-1-(3-pyridyl)-1-butanone => 4-Hydroxy-4-(methylnitrosoamino)-1-(3-pyridinyl)-1-butanone. 4-(N-Nitrosomethylamino)-1-(3-pyridyl)-1-butanone + Oxygen + NADPH + H+ <=> 4-Hydroxy-4-(methylnitrosoamino)-1-(3-pyridinyl)-1-butanone + H2O + NADP+ (R09423, EC 1.14.14.1). Catalysed by cytochrome P450 family 1 subfamily A1: 116749907.
- 7-Hydroxymethyl-12-methylbenz[a]anthracene => 7-Hydroxymethyl-12-methylbenz[a]anthracene sulfate. 7-Hydroxymethyl-12-methylbenz[a]anthracene + 3'-Phosphoadenylyl sulfate <=> 7-Hydroxymethyl-12-methylbenz[a]anthracene sulfate + Adenosine 3',5'-bisphosphate (R09444, EC 2.8.2.14). Catalysed by bile-salt sulfotransferase: 116743718.
- 7,12-Dimethylbenz[a]anthracene => 7,12-Dimethylbenz[a]anthracene 5,6-oxide. 7,12-Dimethylbenz[a]anthracene + Oxygen + NADPH + H+ <=> 7,12-Dimethylbenz[a]anthracene 5,6-oxide + H2O + NADP+ (R09442, EC 1.14.14.1). Catalysed by cytochrome P450 family 1 subfamily A1: 116749907; cytochrome P450 family 1 subfamily B1: 116764271.
- 7,12-Dimethylbenz[a]anthracene 5,6-oxide => trans-5,6-Dihydro-5,6-dihydroxy-7,12-dimethylbenz[a]anthracene. 7,12-Dimethylbenz[a]anthracene 5,6-oxide + H2O <=> trans-5,6-Dihydro-5,6-dihydroxy-7,12-dimethylbenz[a]anthracene (R09443, EC 3.3.2.9). Catalysed by microsomal epoxide hydrolase: EPHX1.

[Compounds on the reference map, across all species]
Nicotine; Naphthalene; 1,4-Naphthoquinone; Naphthalene-1,2-diol; 1,2-Dihydronaphthalene-1,2-diol; Chloroacetic acid; Trichloroethene; Aflatoxin B1; Chloral hydrate; Trichloroethanol; Benzo[a]pyrene; Bromobenzene; 1,2-Dibromoethane; TCE epoxide; Dichloroacetate; Trichloroacetate; Aflatoxin B1exo-8,9-epoxide-GSH; 2-Naphthol; 1-Naphthol; 1,1-Dichloroethylene; 1-Nitronaphthalene; 4-Bromophenol; 9-Hydroxybenzo[a]pyrene; 1,2-Naphthoquinone; 1,2-Dihydroxy-3,4-epoxy-1,2,3,4-tetrahydronaphthalene; 1,4-Dihydroxynaphthalene; (1R,2S)-Naphthalene 1,2-oxide; (1S,2R)-Naphthalene 1,2-oxide; 1-Nitrosonaphthalene; N-Hydroxy-1-aminonaphthalene; 1-Naphthylamine; (1R)-Hydroxy-(2R)-glutathionyl-1,2-dihydronaphthalene; (1S)-Hydroxy-(2S)-glutathionyl-1,2-dihydronaphthalene; (1R)-Glutathionyl-(2R)-hydroxy-1,2-dihydronaphthalene; (1R)-Hydroxy-(2R)-N-acetyl-L-cysteinyl-1,2-dihydronaphthalene; (1R)-N-Acetyl-L-cysteinyl-(2R)-hydroxy-1,2-dihydronaphthalene; (1S)-Hydroxy-(2S)-N-acetyl-L-cysteinyl-1,2-dihydronaphthalene; (1R,2R)-3-[(1,2-Dihydro-2-hydroxy-1-naphthalenyl)thio]-2-oxopropanoic acid; 1-Nitronaphthalene-5,6-oxide; 1-Nitro-5,6-dihydroxy-dihydronaphthalene; 1-Nitronaphthalene-7,8-oxide; 1-Nitro-7-hydroxy-8-glutathionyl-7,8-dihydronaphthalene; 1-Nitro-7-glutathionyl-8-hydroxy-7,8-dihydronaphthalene; 1-Nitro-5-hydroxy-6-glutathionyl-5,6-dihydronaphthalene; 1-Nitro-5-glutathionyl-6-hydroxy-5,6-dihydronaphthalene; Bromobenzene-3,4-oxide; Bromobenzene-2,3-oxide; 2-Bromophenol; Bromobenzene-2,3-dihydrodiol; 4-Bromocatechol; Bromobenzene-3,4-dihydrodiol; 4-Bromophenol-2,3-epoxide; 4-Bromo-3,5-cyclohexadiene-1,2-dione; 3,4-Dihydro-3-hydroxy-4-S-glutathionyl bromobenzene; 2,3-Dihydro-2-S-glutathionyl-3-hydroxy bromobenzene; Benzo[a]pyrene-9,10-oxide; Benzo[a]pyrene-7,8-oxide; Benzo[a]pyrene-4,5-oxide; Benzo[a]pyrene-7,8-dihydrodiol; Benzo[a]pyrene-7,8-dihydrodiol-9,10-oxide; 9-Hydroxybenzo[a]pyrene-4,5-oxide; 4,5-Dihydro-4-hydroxy-5-S-glutathionyl-benzo[a]pyrene; 7,8-Dihydro-7-hydroxy-8-S-glutathionyl-benzo[a]pyrene; 1,1-Dichloroethylene epoxide; 2,2-Dichloroacetaldehyde; Chloroacetyl chloride; 2,2-Dichloro-1,1-ethanediol; S-(2,2-Dichloro-1-hydroxy)ethyl glutathione; 2-S-Glutathionyl acetate; 2-(S-Glutathionyl)acetyl glutathione; S-(2-Chloroacetyl)glutathione; 2-(S-Glutathionyl)acetyl chloride; Chloral; Dichloroacetyl chloride; S-(1,2-Dichlorovinyl)glutathione; Trichloroethanol glucuronide; 2-Bromoacetaldehyde; S-(Formylmethyl)glutathione; Thiodiacetic acid; Thiodiacetic acid sulfoxide; Glutathione episulfonium ion; S-(2-Hydroxyethyl)glutathione; S-(2-Hydroxyethyl)-N-acetyl-L-cysteine; S-[2-(N7-Guanyl)ethyl]-N-acetyl-L-cysteine; 4-(N-Nitrosomethylamino)-1-(3-pyridyl)-1-butanone; Aflatoxin M1; 7,12-Dimethylbenz[a]anthracene; 1a,11b-Dihydro-4,9-dimethylbenz[a]anthra[3,4-b]oxirene; trans-3,4-Dihydro-3,4-dihydroxy-7,12-dimethylbenz[a]anthracene; (1aalpha,2beta,3alpha,11calpha)-1a,2,3,11c-Tetrahydro-6,11-dimethylbenzo[6,7]phenanthro[3,4-b]oxirene-2,3-diol; 7-Hydroxymethyl-12-methylbenz[a]anthracene; 7-Hydroxymethyl-12-methylbenz[a]anthracene sulfate; 4-[(Hydroxymethyl)nitrosoamino]-1-(3-pyridinyl)-1-butanone; 4-(Nitrosoamino)-1-(3-pyridinyl)-1-butanone; 4-Hydroxy-1-(3-pyridinyl)-1-butanone; 4-Hydroxy-4-(methylnitrosoamino)-1-(3-pyridinyl)-1-butanone; 4-Oxo-1-(3-pyridyl)-1-butanone; N-Nitrosomethanamine; 3-Succinoylpyridine; 4-(Methylnitrosamino)-1-(3-pyridyl)-1-butanol; 1-(Methylnitrosoamino)-4-(3-pyridinyl)-1,4-butanediol; 5-(3-Pyridyl)-2-hydroxytetrahydrofuran; gamma-Hydroxy-3-pyridinebutanoate; alpha-[3-[(Hydroxymethyl)nitrosoamino]propyl]-3-pyridinemethanol; alpha-[3-(Nitrosoamino)propyl]-3-pyridinemethanol; 1-(3-Pyridinyl)-1,4-butanediol; Aflatoxin Q1; Aflatoxin B1-exo-8,9-epoxide; Aflatoxin B1 diol; Aflatoxin B1 dialdehyde; 6-[2,3-Dihydroxy-1-(hydroxymethyl)propyl]-1,2-dihydro-7-hydroxy-9-methoxy-cyclopenta[c][1]benzopyran-3,4-dione; 1,2,3,4-Tetrahydro-alpha,7-dihydroxy-beta-(hydroxymethyl)-9-methoxy-3,4-dioxocyclopenta[c][1]benzopyran-6-propanal; alpha-(1,2-Dihydroxyethyl)-1,2,3,4-tetrahydro-7-hydroxy-9-methoxy-3,4-dioxocyclopenta[c][1]benzopyran-6-acetaldehyde; Aflatoxin-M1-8,9-epoxide; Aflatoxin B1-endo-8,9-epoxide; 4-(Methylnitrosamino)-1-(1-oxido-3-pyridinyl)-1-butanone; 4-(Methylnitrosamino)-1-(3-pyridyl-N-oxide)-1-butanol; 7,12-Dimethylbenz[a]anthracene 5,6-oxide; 4-(Methylnitrosamino)-1-(3-pyridyl)-1-butanol glucuronide; NNAL-N-glucuronide; trans-5,6-Dihydro-5,6-dihydroxy-7,12-dimethylbenz[a]anthracene
